Organism: Marchantia polymorpha
Source: MapMan bin assignment (PLAZA 5.0)

Genes assigned to this bin (1):
- Mapoly0014s0003

MapMan bin: Chromatin organisation > post-translational histone modification > histone acetylation > NuA4 histone acetyltransferase complex > Piccolo module > component EPL1
Identifier: 12.3.1.1.1.1
Parent bin: Chromatin organisation > post-translational histone modification > histone acetylation > NuA4 histone acetyltransferase complex > Piccolo module
